Organism: Erwinia piriflorinigrans CFBP 5888. Proteins placed by automatic annotation (unreviewed entries).

Sub-pathway: D-glyceraldehyde 3-phosphate and pyruvate from 2-dehydro-3-deoxy-D-gluconate
Step 2 of 2: 2-dehydro-3-deoxy-phosphogluconate aldolase (EC 4.1.2.14); 2-dehydro-3-deoxy-phosphogluconate/2-dehydro-3-deoxy-6-phosphogalactonate aldolase (EC 4.1.2.55). Genes: eda (EPIR_2411, V5Z9S0)
  2-dehydro-3-deoxy-6-phospho-D-gluconate = D-glyceraldehyde 3-phosphate + pyruvate [RHEA:17089]

Pathway: 2-dehydro-3-deoxy-D-gluconate degradation (carbohydrate acid metabolism) in Erwinia piriflorinigrans CFBP 5888.
